DUMP biosynthesis in Streptomyces silvensis

Class: Pyrimidine metabolism. Proteins placed by automatic annotation (unreviewed entries).

Sub-pathway: dUMP from dCTP
Step 1 of 1: dCTP deaminase (dUMP-forming) (EC 3.5.4.30). Genes: dcd (AT728_33620, A0A0W7WSE5)
  dCTP + 2 H2O = dUMP + NH4(+) + diphosphate [RHEA:19205]

Sub-pathway: dUMP from dCTP (dUTP route)
Step 2 of 2: dUTP diphosphatase (EC 3.6.1.23). Genes: dut (AT728_33815, A0A0W7WRG7)
  dUTP + H2O = dUMP + diphosphate + H(+) [RHEA:10248]
